Ribosome - Selaginella moellendorffii
KEGG pathway smo03010
Organism: Selaginella moellendorffii (Eukaryotes > Plants > other Vascular plants > Ferns)
Projected from a reference pathway through KEGG orthologs, so not all of it need apply to this organism.
Class: Genetic Information Processing > Translation

Genes:
rrn16 (SemoP_r001): 16S ribosomal RNA [K26195]
rrn16 (SemoP_r008): 16S ribosomal RNA [K26195]
rrn23 (SemoP_r002): 23S ribosomal RNA [K26196]
rrn23 (SemoP_r007): 23S ribosomal RNA [K26196]
rrn5 (SemoP_r004): 5S ribosomal RNA [K01981, K28351]
rrn5 (SemoP_r005): 5S ribosomal RNA [K01981, K28351]
rrn4.5 (SemoP_r003): 4.5S ribosomal RNA [K01984]
rrn4.5 (SemoP_r006): 4.5S ribosomal RNA [K01984]
SELMODRAFT_36118: hypothetical protein [K02998]
SELMODRAFT_36138: hypothetical protein [K02998]
SELMODRAFT_149893: hypothetical protein [K02981]
SELMODRAFT_67484: hypothetical protein [K02981]
SELMODRAFT_270414: hypothetical protein [K02985]
SELMODRAFT_270664: hypothetical protein [K02985]
SELMODRAFT_270666: hypothetical protein [K02985]
SELMODRAFT_438700: hypothetical protein [K02985]
SELMODRAFT_160008: hypothetical protein [K02984]
SELMODRAFT_184408: hypothetical protein [K02984]
SELMODRAFT_271906: hypothetical protein [K02984]
SELMODRAFT_271907: hypothetical protein [K02984]
SELMODRAFT_148442: hypothetical protein [K02987]
SELMODRAFT_271698: hypothetical protein [K02987]
SELMODRAFT_113426: hypothetical protein [K02989]
SELMODRAFT_116250: hypothetical protein [K02989]
SELMODRAFT_164593: hypothetical protein [K02989]
SELMODRAFT_228853: hypothetical protein [K02989]
SELMODRAFT_271466: hypothetical protein [K02989]
SELMODRAFT_85986: hypothetical protein [K02989]
SELMODRAFT_172795: hypothetical protein [K02991]
SELMODRAFT_180914: hypothetical protein [K02991]
SELMODRAFT_148446: hypothetical protein [K02993]
SELMODRAFT_271699: hypothetical protein [K02993]
SELMODRAFT_101634: hypothetical protein [K02995]
SELMODRAFT_80565: hypothetical protein [K02995]
SELMODRAFT_144850: hypothetical protein [K02997]
SELMODRAFT_157263: hypothetical protein [K02997]
SELMODRAFT_235178: hypothetical protein [K02997]
SELMODRAFT_74302: hypothetical protein [K02997]
SELMODRAFT_37555: hypothetical protein [K02947]
SELMODRAFT_37558: hypothetical protein [K02947]
SELMODRAFT_268639: hypothetical protein [K02949]
SELMODRAFT_272177: hypothetical protein [K02949]
SELMODRAFT_271964: hypothetical protein [K02951]
SELMODRAFT_441919: hypothetical protein [K02951]
SELMODRAFT_171673: hypothetical protein [K02953]
SELMODRAFT_440805: hypothetical protein [K02953]
SELMODRAFT_183051: hypothetical protein [K02955]
SELMODRAFT_184401: hypothetical protein [K02955]
SELMODRAFT_172403: hypothetical protein [K02958]
SELMODRAFT_172857: hypothetical protein [K02958]
SELMODRAFT_115662: hypothetical protein [K02957]
SELMODRAFT_228163: hypothetical protein [K02957]
SELMODRAFT_268868: hypothetical protein [K02957]
SELMODRAFT_432268: hypothetical protein [K02957]
SELMODRAFT_85311: hypothetical protein [K02957]
SELMODRAFT_138369: hypothetical protein [K02960]
SELMODRAFT_228129: hypothetical protein [K02962]
SELMODRAFT_270936: hypothetical protein [K02962]
SELMODRAFT_175726: hypothetical protein [K02964]
SELMODRAFT_267619: hypothetical protein [K02964]
SELMODRAFT_153225: hypothetical protein [K02966]
SELMODRAFT_185190: hypothetical protein [K02966]
SELMODRAFT_115495: hypothetical protein [K02969]
SELMODRAFT_138334: hypothetical protein [K02969]
SELMODRAFT_271040: hypothetical protein [K02971]
SELMODRAFT_271637: hypothetical protein [K02971]
SELMODRAFT_145246: hypothetical protein [K02973]
SELMODRAFT_162320: hypothetical protein [K02973]
SELMODRAFT_185697: hypothetical protein [K02974]
SELMODRAFT_227903: hypothetical protein [K02974]
SELMODRAFT_228001: hypothetical protein [K02974]
SELMODRAFT_271584: hypothetical protein [K02974]
SELMODRAFT_172404: hypothetical protein [K02975]
SELMODRAFT_172858: hypothetical protein [K02975]
SELMODRAFT_77589: hypothetical protein [K02976]
SELMODRAFT_83484: hypothetical protein [K02976]
SELMODRAFT_114131: hypothetical protein [K02978]
SELMODRAFT_116925: hypothetical protein [K02978]
SELMODRAFT_144596: hypothetical protein [K02978]
SELMODRAFT_163947: hypothetical protein [K02978]
SELMODRAFT_111605: hypothetical protein [K02977]
SELMODRAFT_127825: hypothetical protein [K02977]
SELMODRAFT_170205: hypothetical protein [K02979]
SELMODRAFT_185434: hypothetical protein [K02979]
SELMODRAFT_152664: hypothetical protein [K02980]
SELMODRAFT_171412: hypothetical protein [K02980]
SELMODRAFT_115044: hypothetical protein [K02983]
SELMODRAFT_227173: hypothetical protein [K02983]
SELMODRAFT_270626: hypothetical protein [K02983]
SELMODRAFT_88712: hypothetical protein [K02983]
SELMODRAFT_144795: hypothetical protein [K14753]
SELMODRAFT_266532: hypothetical protein [K14753]
SELMODRAFT_163123: hypothetical protein [K02945]
SELMODRAFT_271018: hypothetical protein [K02945]
rps3 (SemoP_p053): ribosomal protein S3 [K02982]
rps4 (SemoP_p058): ribosomal protein S4 [K02986]
rps4 (SemoP_p078): ribosomal protein S4 [K02986]
SELMODRAFT_404176: hypothetical protein [K02988]
SELMODRAFT_407155: hypothetical protein [K02988]
SELMODRAFT_105261: hypothetical protein [K02990]
SELMODRAFT_48625: hypothetical protein [K02990]
SELMODRAFT_58368: hypothetical protein [K02990]
SELMODRAFT_99143: hypothetical protein [K02990]
SELMODRAFT_77094: hypothetical protein [K02992]
SELMODRAFT_83611: hypothetical protein [K02992]
rps7 (SemoP_p001): ribosomal protein S7 [K02992]
rps8 (SemoP_p050): ribosomal protein S8 [K02994]
SELMODRAFT_17067: hypothetical protein [K02996]
SELMODRAFT_17072: hypothetical protein [K02996]
SELMODRAFT_79886: hypothetical protein [K02996]
SELMODRAFT_95601: hypothetical protein [K02996]
SELMODRAFT_118761: hypothetical protein [K02946]
SELMODRAFT_131860: hypothetical protein [K02946]
SELMODRAFT_138939: hypothetical protein [K02946]
SELMODRAFT_18726: hypothetical protein [K02946]
SELMODRAFT_8672: hypothetical protein [K02946]
rps11 (SemoP_p047): ribosomal protein S11 [K02948]
SELMODRAFT_121656: hypothetical protein [K02950]
SELMODRAFT_77819: hypothetical protein [K02950]
SELMODRAFT_82882: hypothetical protein [K02950]
SELMODRAFT_92747: hypothetical protein [K02950]
SELMODRAFT_140847: hypothetical protein [K02952]
SELMODRAFT_167206: hypothetical protein [K02952]
SELMODRAFT_75308: hypothetical protein [K02952]
SELMODRAFT_87518: hypothetical protein [K02952]
SELMODRAFT_135507: hypothetical protein [K02954]
SELMODRAFT_97235: hypothetical protein [K02954]
rps14 (SemoP_p074): ribosomal protein S14 [K02954]
SELMODRAFT_18765: hypothetical protein [K02959]
SELMODRAFT_18767: hypothetical protein [K02959]
SELMODRAFT_7638: hypothetical protein [K02959]
SELMODRAFT_8429: hypothetical protein [K02959]
SELMODRAFT_29396: hypothetical protein [K02961]
SELMODRAFT_38729: hypothetical protein [K02961]
SELMODRAFT_38731: hypothetical protein [K02961]
SELMODRAFT_59743: hypothetical protein [K02961]
SELMODRAFT_101648: hypothetical protein [K02965]
SELMODRAFT_80593: hypothetical protein [K02965]
rps19 (SemoP_p055): ribosomal protein S19 [K02965]
SELMODRAFT_402744: hypothetical protein [K17402]
SELMODRAFT_124131: hypothetical protein [K17408]
SELMODRAFT_82814: hypothetical protein [K17408]
SELMODRAFT_402283: hypothetical protein [K17413]
SELMODRAFT_112322: hypothetical protein [K19032]
SELMODRAFT_165619: hypothetical protein [K19032]
SELMODRAFT_267945: hypothetical protein [K02925]
SELMODRAFT_270706: hypothetical protein [K02925]
SELMODRAFT_144235: hypothetical protein [K02930]
SELMODRAFT_166994: hypothetical protein [K02930]
SELMODRAFT_144921: hypothetical protein [K02932]
SELMODRAFT_154687: hypothetical protein [K02932]
SELMODRAFT_270686: hypothetical protein [K02934]
SELMODRAFT_272281: hypothetical protein [K02934]
SELMODRAFT_103994: hypothetical protein [K02937]
SELMODRAFT_109549: hypothetical protein [K02937]
SELMODRAFT_270545: hypothetical protein [K02936]
SELMODRAFT_270906: hypothetical protein [K02936]
SELMODRAFT_154469: hypothetical protein [K02938]
SELMODRAFT_170971: hypothetical protein [K02938]
SELMODRAFT_158459: hypothetical protein [K02940]
SELMODRAFT_269009: hypothetical protein [K02940]
SELMODRAFT_126308: hypothetical protein [K02866]
SELMODRAFT_126563: hypothetical protein [K02866]
SELMODRAFT_137460: hypothetical protein [K02866]
SELMODRAFT_437527: hypothetical protein [K02866]
SELMODRAFT_439802: hypothetical protein [K02866]
SELMODRAFT_230302: hypothetical protein [K02865]
SELMODRAFT_267145: hypothetical protein [K02865]
SELMODRAFT_271568: hypothetical protein [K02868]
SELMODRAFT_444767: hypothetical protein [K02868]
SELMODRAFT_183633: hypothetical protein [K02870]
SELMODRAFT_227409: hypothetical protein [K02870]
SELMODRAFT_165483: hypothetical protein [K02873]
SELMODRAFT_266648: hypothetical protein [K02873]
SELMODRAFT_102594: hypothetical protein [K02872]
SELMODRAFT_166650: hypothetical protein [K02872]
SELMODRAFT_271136: hypothetical protein [K02872]
SELMODRAFT_171836: hypothetical protein [K02875]
SELMODRAFT_403602: hypothetical protein [K02875]
SELMODRAFT_270259: hypothetical protein [K02877]
SELMODRAFT_270900: hypothetical protein [K02877]
SELMODRAFT_107208: hypothetical protein [K02880]
SELMODRAFT_96251: hypothetical protein [K02880]
SELMODRAFT_181978: hypothetical protein [K02883]
SELMODRAFT_267976: hypothetical protein [K02883]
SELMODRAFT_227198: hypothetical protein [K02882]
SELMODRAFT_270606: hypothetical protein [K02882]
SELMODRAFT_179747: hypothetical protein [K02885]
SELMODRAFT_185317: hypothetical protein [K02885]
SELMODRAFT_185685: hypothetical protein [K02885]
SELMODRAFT_271656: hypothetical protein [K02885]
SELMODRAFT_170832: hypothetical protein [K02889]
SELMODRAFT_228005: hypothetical protein [K02889]
SELMODRAFT_270704: hypothetical protein [K02891]
SELMODRAFT_165708: hypothetical protein [K02894]
SELMODRAFT_228682: hypothetical protein [K02894]
SELMODRAFT_271663: hypothetical protein [K02893]
SELMODRAFT_272039: hypothetical protein [K02893]
SELMODRAFT_107381: hypothetical protein [K02896]
SELMODRAFT_111067: hypothetical protein [K02896]
SELMODRAFT_150540: hypothetical protein [K02896]
SELMODRAFT_438784: hypothetical protein [K02896]
SELMODRAFT_227399: hypothetical protein [K02898]
SELMODRAFT_442622: hypothetical protein [K02898]
SELMODRAFT_166700: hypothetical protein [K02901]
SELMODRAFT_272249: hypothetical protein [K02901]
SELMODRAFT_165371: hypothetical protein [K02900]
SELMODRAFT_165513: hypothetical protein [K02900]
SELMODRAFT_164298: hypothetical protein [K02903]
SELMODRAFT_270600: hypothetical protein [K02903]
SELMODRAFT_228166: hypothetical protein [K02905]
SELMODRAFT_229028: hypothetical protein [K02905]
SELMODRAFT_19071: hypothetical protein [K02908]
SELMODRAFT_269052: hypothetical protein [K02908]
SELMODRAFT_138327: hypothetical protein [K02910]
SELMODRAFT_268515: hypothetical protein [K02910]
SELMODRAFT_146656: hypothetical protein [K02912]
SELMODRAFT_154490: hypothetical protein [K02912]
SELMODRAFT_113433: hypothetical protein [K02915]
SELMODRAFT_129627: hypothetical protein [K02915]
SELMODRAFT_419858: hypothetical protein [K02918]
SELMODRAFT_419864: hypothetical protein [K02918]
SELMODRAFT_438324: hypothetical protein [K02918]
SELMODRAFT_79331: hypothetical protein [K02918]
SELMODRAFT_134155: hypothetical protein [K02917]
SELMODRAFT_184773: hypothetical protein [K02917]
SELMODRAFT_237018: hypothetical protein [K02917]
SELMODRAFT_125537: hypothetical protein [K02920]
SELMODRAFT_267958: hypothetical protein [K02920]
SELMODRAFT_271281: hypothetical protein [K02920]
SELMODRAFT_439710: hypothetical protein [K02920]
SELMODRAFT_134686: hypothetical protein [K02922]
SELMODRAFT_81515: hypothetical protein [K02922]
SELMODRAFT_146258: hypothetical protein [K02921]
SELMODRAFT_227221: hypothetical protein [K02921]
SELMODRAFT_270247: hypothetical protein [K02923]
SELMODRAFT_271618: hypothetical protein [K02923]
SELMODRAFT_125075: hypothetical protein [K02924]
SELMODRAFT_152207: hypothetical protein [K02924]
SELMODRAFT_228490: hypothetical protein [K02924]
SELMODRAFT_228633: hypothetical protein [K02924]
SELMODRAFT_101548: hypothetical protein [K02927]
SELMODRAFT_19615: hypothetical protein [K02927]
SELMODRAFT_19616: hypothetical protein [K02927]
SELMODRAFT_161986: hypothetical protein [K02929]
SELMODRAFT_187136: hypothetical protein [K02929]
SELMODRAFT_149765: hypothetical protein [K02941]
SELMODRAFT_181962: hypothetical protein [K02941]
SELMODRAFT_229877: hypothetical protein [K02941]
SELMODRAFT_268802: hypothetical protein [K02941]
SELMODRAFT_437282: hypothetical protein [K02941]
SELMODRAFT_87354: hypothetical protein [K02941]
SELMODRAFT_105823: hypothetical protein [K02942]
SELMODRAFT_133023: hypothetical protein [K02942]
SELMODRAFT_133189: hypothetical protein [K02942]
SELMODRAFT_139397: hypothetical protein [K02943]
SELMODRAFT_28094: hypothetical protein [K02943]
SELMODRAFT_112966: hypothetical protein [K28397]
SELMODRAFT_143134: hypothetical protein [K02863]
SELMODRAFT_176062: hypothetical protein [K02863]
rpl2 (SemoP_p056): ribosomal protein L2 [K02886]
SELMODRAFT_145395: hypothetical protein [K02906]
SELMODRAFT_267426: hypothetical protein [K02906]
SELMODRAFT_430901: hypothetical protein [K02906]
SELMODRAFT_431753: hypothetical protein [K02906]
SELMODRAFT_181558: hypothetical protein [K02926]
SELMODRAFT_227946: hypothetical protein [K02926]
SELMODRAFT_57647: hypothetical protein [K02926]
SELMODRAFT_67570: hypothetical protein [K02926]
SELMODRAFT_16729: hypothetical protein [K02931]
SELMODRAFT_36036: hypothetical protein [K02931]
SELMODRAFT_442578: hypothetical protein [K02931]
SELMODRAFT_6364: hypothetical protein [K02931]
SELMODRAFT_107348: hypothetical protein [K02933]
SELMODRAFT_110948: hypothetical protein [K02933]
SELMODRAFT_6323: hypothetical protein [K02933]
SELMODRAFT_6327: hypothetical protein [K02933]
SELMODRAFT_160530: hypothetical protein [K02939]
SELMODRAFT_270732: hypothetical protein [K02939]
SELMODRAFT_447126: hypothetical protein [K02939]
SELMODRAFT_117387: hypothetical protein [K02864]
SELMODRAFT_233811: hypothetical protein [K02864]
SELMODRAFT_425112: hypothetical protein [K02864]
SELMODRAFT_49101: hypothetical protein [K02864]
SELMODRAFT_49102: hypothetical protein [K02864]
SELMODRAFT_120185: hypothetical protein [K02867]
SELMODRAFT_148754: hypothetical protein [K02867]
SELMODRAFT_230830: hypothetical protein [K02867]
SELMODRAFT_233119: hypothetical protein [K02867]
SELMODRAFT_28777: hypothetical protein [K02935]
SELMODRAFT_49022: hypothetical protein [K02935]
SELMODRAFT_49023: hypothetical protein [K02935]
SELMODRAFT_7808: hypothetical protein [K02935]
SELMODRAFT_7664: hypothetical protein [K02871]
SELMODRAFT_7665: hypothetical protein [K02871]
SELMODRAFT_91568: hypothetical protein [K02871]
SELMODRAFT_94231: hypothetical protein [K02871]
SELMODRAFT_232889: hypothetical protein [K02874]
SELMODRAFT_27874: hypothetical protein [K02874]
rpl14 (SemoP_p051): ribosomal protein L14 [K02874]
SELMODRAFT_135109: hypothetical protein [K02876]
SELMODRAFT_177574: hypothetical protein [K02876]
SELMODRAFT_71388: hypothetical protein [K02876]
SELMODRAFT_416861: hypothetical protein [K02878]
SELMODRAFT_420216: hypothetical protein [K02878]
SELMODRAFT_432595: hypothetical protein [K02878]
rpl16 (SemoP_p052): ribosomal protein L16 [K02878]
SELMODRAFT_100704: hypothetical protein [K02879]
SELMODRAFT_76301: hypothetical protein [K02879]
SELMODRAFT_90107: hypothetical protein [K02879]
SELMODRAFT_101829: hypothetical protein [K02881]
SELMODRAFT_116145: hypothetical protein [K02881]
SELMODRAFT_136453: hypothetical protein [K02881]
SELMODRAFT_143891: hypothetical protein [K02881]
SELMODRAFT_59025: hypothetical protein [K02881]
SELMODRAFT_68956: hypothetical protein [K02881]
SELMODRAFT_80094: hypothetical protein [K02881]
SELMODRAFT_96295: hypothetical protein [K02881]
SELMODRAFT_7730: hypothetical protein [K02884]
SELMODRAFT_7731: hypothetical protein [K02884]
SELMODRAFT_8180: hypothetical protein [K02884]
SELMODRAFT_112759: hypothetical protein [K02887]
SELMODRAFT_132881: hypothetical protein [K02887]
SELMODRAFT_227421: hypothetical protein [K02887]
SELMODRAFT_271988: hypothetical protein [K02887]
SELMODRAFT_8028: hypothetical protein [K02887]
SELMODRAFT_8031: hypothetical protein [K02887]
rpl20 (SemoP_p038): ribosomal protein L20 [K02887]
SELMODRAFT_410329: hypothetical protein [K02888]
SELMODRAFT_411445: hypothetical protein [K02888]
SELMODRAFT_118775: hypothetical protein [K02890]
SELMODRAFT_131770: hypothetical protein [K02890]
rpl22 (SemoP_p054): ribosomal protein L22 [K02890]
SELMODRAFT_27386: hypothetical protein [K02892]
rpl23 (SemoP_p057): ribosomal protein L23 [K02892]
SELMODRAFT_230291: hypothetical protein [K02895]
SELMODRAFT_38165: hypothetical protein [K02895]
SELMODRAFT_38168: hypothetical protein [K02895]
SELMODRAFT_88910: hypothetical protein [K02895]
SELMODRAFT_149576: hypothetical protein [K02897]
SELMODRAFT_409933: hypothetical protein [K02897]
SELMODRAFT_159042: hypothetical protein [K02899]
SELMODRAFT_236022: hypothetical protein [K02899]
SELMODRAFT_49224: hypothetical protein [K02899]
SELMODRAFT_59284: hypothetical protein [K02899]
SELMODRAFT_136927: hypothetical protein [K02902]
SELMODRAFT_68550: hypothetical protein [K02902]
SELMODRAFT_71657: hypothetical protein [K02902]
SELMODRAFT_38202: hypothetical protein [K02904]
SELMODRAFT_85675: hypothetical protein [K02904]
SELMODRAFT_416842: hypothetical protein [K02907]
SELMODRAFT_420198: hypothetical protein [K02907]
SELMODRAFT_91229: hypothetical protein [K02909]
SELMODRAFT_94212: hypothetical protein [K02909]
SELMODRAFT_9453: hypothetical protein [K02911]
SELMODRAFT_9605: hypothetical protein [K02911]
SELMODRAFT_109920: hypothetical protein [K02913]
SELMODRAFT_114005: hypothetical protein [K02913]
SELMODRAFT_116787: hypothetical protein [K02913]
SELMODRAFT_123981: hypothetical protein [K02913]
SELMODRAFT_444022: hypothetical protein [K02916]
SELMODRAFT_113352: hypothetical protein [K02919]
SELMODRAFT_114388: hypothetical protein [K02919]
SELMODRAFT_129659: hypothetical protein [K02919]
SELMODRAFT_92402: hypothetical protein [K02919]
rpl36 (SemoP_p048): ribosomal protein L36 [K02919]
SELMODRAFT_85537: hypothetical protein [K17424]
SELMODRAFT_418250: hypothetical protein [K17426]
SELMODRAFT_441105: hypothetical protein [K17426]
SELMODRAFT_424881: hypothetical protein [K17427]
SELMODRAFT_424892: hypothetical protein [K17427]
SELMODRAFT_446047: hypothetical protein [K17427]
SELMODRAFT_118813: hypothetical protein [K17428]
SELMODRAFT_131804: hypothetical protein [K17428]
SELMODRAFT_110143: hypothetical protein [K17435]
SELMODRAFT_128071: hypothetical protein [K17435]
SELMODRAFT_19387: hypothetical protein [K19035]
SELMODRAFT_29371: hypothetical protein [K19035]
